Inorganic Ion Transport and Metabolism in Lysobacter dokdonensis DS 58
Subsystem of EMBL GEMs Lysobacter dokdonensis DS 58, a genome-scale metabolic model of Lysobacter dokdonensis DS 58. It holds 29 reactions and 28 genes.
The model file names no subsystems; reactions are grouped by the subsystem or pathway that their identifiers have in BiGG, VMH, KEGG or MetaCyc, so a group may be only a fragment of its pathway.

1. Calcium (Ca+2) transport out via proton antiport (periplasm) (CA2t3pp)
   Calcium [cytosol] + H+ [periplasm] -> H+ [cytosol] + Calcium [periplasm]
   Genes: WP_036166339.1

2. Calcium / sodium antiporter (1:1) (CAt6pp)
   Calcium [cytosol] + Sodium [periplasm] <-> Sodium [cytosol] + Calcium [periplasm]
   Genes: WP_036166388.1

3. Chloride transport out via proton antiport (2:1) (periplasm) (CLt3_2pp)
   H+ [cytosol] + 2 Chloride [periplasm] -> 2 Chloride [cytosol] + H+ [periplasm]

4. Cobalt (Co+2) transport out via proton antiport (periplasm) (COBALT2t3pp)
   Co2+ [cytosol] + H+ [periplasm] -> H+ [cytosol] + Co2+ [periplasm]
   Genes: WP_036171179.1

5. Iron (II) transport via ABC system (periplasm) (FE2abcpp)
   ATP [cytosol] + H2O [cytosol] + Fe2+ [periplasm] -> ADP [cytosol] + Fe2+ [cytosol] + H+ [cytosol] + Phosphate [cytosol]
   Genes: WP_052116120.1

6. Fe-enterobactin transport via ABC system (periplasm) (FEENTERabcpp), EC 3.6.3.34
   ATP [cytosol] + H2O [cytosol] + Fe-enterobactin [periplasm] -> ADP [cytosol] + Fe-enterobactin [cytosol] + H+ [cytosol] + Phosphate [cytosol]

7. Enterochelin Esterase (Fe containing) (ENTERES2)
   Fe-enterobactin + 3 H2O -> 3 2,3-dihydroxybenzoylserine + Fe3+ + 3 H+  (cytosol)

8. Fe-enterobactin reduction (Fe(III)-unloading) (FEENTERR2)
   2 Fe-enterobactin + Reduced FMN -> 2 Enterochelin + 2 Fe2+ + FMN + 2 H+  (cytosol)

9. Enterochelin transport (secretion periplasm) (FEENTERtex)
   Enterochelin [periplasm] + H+ [periplasm] -> H+ [cytosol] + Enterochelin [extracellular space]
   Genes: WP_036170706.1 or WP_084073386.1

10. Magnesium (Mg+2) ABC transporter (ubtake, periplasm) (MG2uabcpp), EC 3.6.3.2
   ATP [cytosol] + H2O [cytosol] + Magnesium [periplasm] -> ADP [cytosol] + H+ [cytosol] + Magnesium [cytosol] + Phosphate [cytosol]
   Genes: WP_036165991.1 or WP_036171916.1

11. Manganese (Mn+2) transport out via proton antiport (periplasm) (MN2t3pp)
   Mn2+ [cytosol] + H+ [periplasm] -> H+ [cytosol] + Mn2+ [periplasm]
   Genes: WP_036171179.1

12. Molybdate transport via ABC system (periplasm) (MOBDabcpp), EC 3.6.3.29
   ATP [cytosol] + H2O [cytosol] + Molybdate [periplasm] -> ADP [cytosol] + H+ [cytosol] + Molybdate [cytosol] + Phosphate [cytosol]
   Genes: (WP_036170162.1 and WP_036170164.1 and WP_084073601.1) or (WP_036169755.1 and WP_036169757.1 and WP_052116368.1 and WP_084073565.1)

13. Sodium proton antiporter (H:NA is 2) (periplasm) (NAt3_2pp)
   Sodium [cytosol] + 2 H+ [periplasm] -> 2 H+ [cytosol] + Sodium [periplasm]
   Genes: WP_036166387.1

14. Sodium transport out via proton antiport (cytoplasm to periplasm) (NAt3pp)
   Sodium [cytosol] + H+ [periplasm] -> H+ [cytosol] + Sodium [periplasm]
   Genes: WP_036167606.1 or WP_084073313.1 or WP_084073492.1

15. Ammonia reversible transport (periplasm) (NH4tpp)
   Ammonium [periplasm] <-> Ammonium [cytosol]
   Genes: WP_036166114.1 (can also be spontaneous)

16. Nickle (Ni+2) transport out via proton antiport (periplasm) (NI2t3pp)
   Nickel [cytosol] + H+ [periplasm] -> H+ [cytosol] + Nickel [periplasm]
   Genes: WP_036171179.1

17. Nitrate transport in via nitrite antiport (periplasm) (NO3t7pp)
   Nitrite [cytosol] + Nitrate [periplasm] -> Nitrate [cytosol] + Nitrite [periplasm]

18. NO transport (diffusion) (NOtpp)
   Nitric oxide [periplasm] <-> Nitric oxide [cytosol]
   Genes: none (spontaneous)

19. Phosphate reversible transport via symport (periplasm) (PIt2rpp)
   H+ [periplasm] + Phosphate [periplasm] <-> H+ [cytosol] + Phosphate [cytosol]
   Genes: WP_036169793.1

20. Phosphate transport via ABC system (uptake, periplasm) (PIuabcpp), EC 3.6.3.27
   ATP [cytosol] + H2O [cytosol] + Phosphate [periplasm] -> ADP [cytosol] + H+ [cytosol] + 2 Phosphate [cytosol]
   Genes: WP_036166601.1 and WP_036166603.1 and WP_036167031.1 and WP_084073386.1

21. Sulfate transport via ABC system (periplasm) (SULabcpp), EC 3.6.3.25
   ATP [cytosol] + H2O [cytosol] + Sulfate [periplasm] -> ADP [cytosol] + H+ [cytosol] + Phosphate [cytosol] + Sulfate [cytosol]
   Genes: (WP_036170162.1 and WP_036170164.1 and WP_084073601.1) or (WP_036169755.1 and WP_036169757.1 and WP_052116368.1 and WP_084073565.1)

22. Thiosulfate transport via ABC system (periplasm) (TSULabcpp), EC 3.6.3.25
   ATP [cytosol] + H2O [cytosol] + Thiosulfate [periplasm] -> ADP [cytosol] + H+ [cytosol] + Phosphate [cytosol] + Thiosulfate [cytosol]
   Genes: WP_036169755.1 and WP_036169757.1 and WP_052116368.1 and WP_084073565.1

23. Zinc (Zn+2) transport out via proton antiport (periplasm) (ZN2t3pp)
   Zinc [cytosol] + H+ [periplasm] -> H+ [cytosol] + Zinc [periplasm]
   Genes: WP_036171179.1

24. Cadmium (Cd+2) transport out via proton antiport (periplasm) (CD2t3pp)
   Cadmium [cytosol] + H+ [periplasm] -> H+ [cytosol] + Cadmium [periplasm]
   Genes: WP_036171179.1

25. Cadmium (+2) transport in via permease (no H+) (CD2tpp)
   Cadmium [periplasm] -> Cadmium [cytosol]

26. Copper (Cu+2) ABC transporter (periplasm) (CU2abcpp), EC 3.6.3.4
   ATP [cytosol] + Cu2+ [cytosol] + H2O [cytosol] -> ADP [cytosol] + H+ [cytosol] + Phosphate [cytosol] + Cu2+ [periplasm]
   Genes: WP_084073243.1

27. Copper transport in via permease (no H+) (CU2tpp)
   Cu2+ [periplasm] -> Cu2+ [cytosol]

28. Potassium transport in via proton symport (periplasm) (Kt2pp)
   H+ [periplasm] + Potassium [periplasm] -> H+ [cytosol] + Potassium [cytosol]
   Genes: WP_036169320.1

29. Potassium transport out via proton antiport (periplasm) (Kt3pp)
   Potassium [cytosol] + H+ [periplasm] -> H+ [cytosol] + Potassium [periplasm]
   Genes: WP_036164933.1 or WP_036167606.1 or WP_084073523.1

Genes: WP_036166339.1, WP_036166388.1, WP_036171179.1, WP_084073243.1, WP_052116120.1, WP_036170706.1, WP_084073386.1, WP_036169320.1, WP_036164933.1, WP_036167606.1, WP_084073523.1, WP_036165991.1, WP_036171916.1, WP_036170162.1, WP_036170164.1, WP_084073601.1, WP_036169755.1, WP_036169757.1, WP_052116368.1, WP_084073565.1, WP_036166387.1, WP_084073313.1, WP_084073492.1, WP_036166114.1, WP_036169793.1, WP_036166601.1, WP_036166603.1, WP_036167031.1